A KEGG organism pathway
Organism: Nocardiopsis alba (Prokaryotes > Bacteria > Actinomycetota > Nocardiopsis)
Projected from a reference pathway through KEGG orthologs, so not all of it need apply to this organism.
Only part of this genome's gene assignments is listed here.

## Reaction sequence 1
1. L-Glutamate => 4-Aminobutanoate. L-Glutamate <=> 4-Aminobutanoate + CO2 (R00261, EC 4.1.1.15). Catalysed by glutamate decarboxylase: B005_2430.
2. 4-Aminobutanoate <=> Succinate semialdehyde. 4-Aminobutanoate + 2-Oxoglutarate <=> Succinate semialdehyde + L-Glutamate (R01648, EC 2.6.1.19). Catalysed by 4-aminobutyrate aminotransferase: B005_2087; 4-aminobutyrate aminotransferase / (S)-3-amino-2-methylpropionate transaminase / 5-aminovalerate transaminase: gabT (B005_0834).
3. Succinate semialdehyde => Succinate. Succinate semialdehyde + NAD+ + H2O <=> Succinate + NADH + H+ (R00713, EC 1.2.1.16). Catalysed by succinate-semialdehyde dehydrogenase / glutarate-semialdehyde dehydrogenase: B005_2085. Alternatively: Succinate semialdehyde + NADP+ + H2O <=> Succinate + NADPH + H+ (R00714, EC 1.2.1.16, 1.2.1.79). Catalysed by succinate-semialdehyde dehydrogenase / glutarate-semialdehyde dehydrogenase: B005_2085.

## Reaction sequence 2 (genes listed for only part of it)
1. Acetyl-CoA <=> Acetoacetyl-CoA. 2 Acetyl-CoA <=> CoA + Acetoacetyl-CoA (R00238, EC 2.3.1.9). Catalysed by acetyl-CoA C-acetyltransferase: B005_1317, B005_2871, B005_3229.
2. Acetoacetyl-CoA + Acetyl-CoA => (S)-3-Hydroxy-3-methylglutaryl-CoA. Reaction R01978.
3. (S)-3-Hydroxy-3-methylglutaryl-CoA => Acetoacetate + Acetyl-CoA. (S)-3-Hydroxy-3-methylglutaryl-CoA <=> Acetyl-CoA + Acetoacetate (R01360, EC 4.1.3.4). Catalysed by hydroxymethylglutaryl-CoA lyase: B005_3894.
4. Acetoacetate <=> (R)-3-Hydroxybutanoate. (R)-3-Hydroxybutanoate + NAD+ <=> Acetoacetate + NADH + H+ (R01361, EC 1.1.1.30). Catalysed by 3-hydroxybutyrate dehydrogenase: B005_1933.
5. From the product of step 3: Acetoacetate => Acetone. Reaction R01366.

## Further reactions
  Acetoacetate => Acetoacetyl-CoA. ATP + Acetoacetate + CoA <=> AMP + Diphosphate + Acetoacetyl-CoA (R01357, EC 6.2.1.16). Catalysed by acetoacetyl-CoA synthetase: B005_0209.
  Succinate <=> Fumarate. Quinone + Succinate <=> Hydroquinone + Fumarate (R02164, EC 1.3.5.1). Catalysed by succinate dehydrogenase flavoprotein subunit: sdhA (B005_1098); succinate dehydrogenase iron-sulfur subunit: B005_1097; succinate dehydrogenase cytochrome b subunit: sdhC (B005_1099).
  (R)-Malate <=> Pyruvate. (R)-Malate + NAD+ <=> Pyruvate + CO2 + NADH + H+ (R00215, EC 1.1.1.83). Catalysed by tartrate dehydrogenase/decarboxylase / D-malate dehydrogenase: B005_5070.
  Pyruvate => (S)-2-Acetolactate. (S)-2-Acetolactate + CO2 <=> 2 Pyruvate (R00226, EC 2.2.1.6). Catalysed by acetolactate synthase I/II/III large subunit: ilvB (B005_2998), B005_3816; acetolactate synthase I/III small subunit: ilvN (B005_2999).
  Pyruvate => Acetyl-CoA. 2 Reduced ferredoxin + Acetyl-CoA + CO2 + 2 H+ <=> 2 Oxidized ferredoxin + Pyruvate + CoA (R01196, EC 1.2.7.11). Catalysed by 2-oxoglutarate/2-oxoacid ferredoxin oxidoreductase subunit alpha: B005_2653; 2-oxoglutarate/2-oxoacid ferredoxin oxidoreductase subunit beta: B005_2652.
  Crotonoyl-CoA <=> (S)-3-Hydroxybutanoyl-CoA. (S)-3-Hydroxybutanoyl-CoA <=> Crotonoyl-CoA + H2O (R03026, EC 4.2.1.17). Catalysed by enoyl-CoA hydratase: B005_3119.
  (S)-3-Hydroxybutanoyl-CoA <=> Acetoacetyl-CoA. (S)-3-Hydroxybutanoyl-CoA + NADP+ <=> Acetoacetyl-CoA + NADPH + H+ (R01976, EC 1.1.1.157). Catalysed by 3-hydroxybutyryl-CoA dehydrogenase: B005_3224.
  Crotonoyl-CoA => Butanoyl-CoA. Butanoyl-CoA + NADP+ <=> Crotonoyl-CoA + NADPH + H+ (R09738, EC 1.3.1.86). Catalysed by crotonyl-CoA reductase: B005_2057.
  Maleic acid <=> Fumarate (R01087, EC 5.2.1.1). Catalysed by maleate isomerase: B005_2082.

This pathway is Butanoate metabolism - Nocardiopsis alba.
KEGG pathway nal00650
Class: Metabolism > Carbohydrate metabolism

## Modules complete in this genome
  GABA (gamma-Aminobutyrate) shunt (M00027)
